Coenzyme F0 biosynthesis in Natronosporangium hydrolyticum

Class: Cofactor biosynthesis. Proteins placed by automatic annotation (unreviewed entries).

Member: 5-amino-6-(D-ribitylamino)uracil--L-tyrosine 4-hydroxyphenyl transferase (EC 2.5.1.147); 7,8-didemethyl-8-hydroxy-5-deazariboflavin synthase (EC 4.3.1.32). Genes: JQS43_20520 (A0A895Y873)
  5-amino-6-(D-ribitylamino)uracil + L-tyrosine + S-adenosyl-L-methionine = 5-amino-5-(4-hydroxybenzyl)-6-(D-ribitylimino)-5,6-dihydrouracil + 2-iminoacetate + 5'-deoxyadenosine + L-methionine + H(+) [RHEA:55200]
  5-amino-5-(4-hydroxybenzyl)-6-(D-ribitylimino)-5,6-dihydrouracil + S-adenosyl-L-methionine = 7,8-didemethyl-8-hydroxy-5-deazariboflavin + 5'-deoxyadenosine + L-methionine + NH4(+) + H(+) [RHEA:55204]
